# Biotin metabolism - Candidatus Methylopumilus planktonicus
KEGG pathway mbat00780
Organism: Candidatus Methylopumilus planktonicus (Prokaryotes > Bacteria > Betaproteobacteria > Methylopumilus)
Projected from a reference pathway through KEGG orthologs, so not all of it need apply to this organism.
Class: Metabolism > Metabolism of cofactors and vitamins

Pimeloyl-ACP biosynthesis, BioC-BioH pathway, malonyl-ACP => pimeloyl-ACP (module M00572, complete in this genome):
(1) Malonyl-[acyl-carrier protein] => Malonyl-[acp] methyl ester. S-Adenosyl-L-methionine + Malonyl-[acyl-carrier protein] <=> S-Adenosyl-L-homocysteine + Malonyl-[acp] methyl ester (R09543, EC 2.1.1.197). Catalysed by malonyl-CoA O-methyltransferase: bioC (BN1208_0345).
(2) Malonyl-[acp] methyl ester => 3-Ketoglutaryl-[acp] methyl ester. Malonyl-[acp] methyl ester + Malonyl-[acyl-carrier protein] <=> 3-Ketoglutaryl-[acp] methyl ester + CO2 + Acyl-carrier protein (R10115, EC 2.3.1.179, 2.3.1.41). Catalysed by 3-oxoacyl-[acyl-carrier-protein] synthase I: fabB (BN1208_0640); 3-oxoacyl-[acyl-carrier-protein] synthase II: fabF (BN1208_0789).
(3) 3-Ketoglutaryl-[acp] methyl ester => 3-Hydroxyglutaryl-[acp] methyl ester. 3-Ketoglutaryl-[acp] methyl ester + NADPH + H+ <=> 3-Hydroxyglutaryl-[acp] methyl ester + NADP+ (R10116, EC 1.1.1.100). Catalysed by 3-oxoacyl-[acyl-carrier protein] reductase: fabG (BN1208_0787), BN1208_0923.
(4) 3-Hydroxyglutaryl-[acp] methyl ester => Enoylglutaryl-[acp] methyl ester. 3-Hydroxyglutaryl-[acp] methyl ester <=> Enoylglutaryl-[acp] methyl ester + H2O (R10117, EC 4.2.1.59). Catalysed by 3-hydroxyacyl-[acyl-carrier-protein] dehydratase: fabZ (BN1208_0774).
(5) Enoylglutaryl-[acp] methyl ester => Glutaryl-[acp] methyl ester. Enoylglutaryl-[acp] methyl ester + NADPH + H+ <=> Glutaryl-[acp] methyl ester + NADP+ (R10118, EC 1.3.1.10). Catalysed by enoyl-[acyl-carrier protein] reductase I: fabI (BN1208_0834).
(6) Glutaryl-[acp] methyl ester => 3-Ketopimeloyl-[acp] methyl ester. Glutaryl-[acp] methyl ester + Malonyl-[acyl-carrier protein] <=> 3-Ketopimeloyl-[acp] methyl ester + CO2 + Acyl-carrier protein (R10119, EC 2.3.1.179, 2.3.1.41). Catalysed by 3-oxoacyl-[acyl-carrier-protein] synthase I: fabB; 3-oxoacyl-[acyl-carrier-protein] synthase II: fabF.
(7) 3-Ketopimeloyl-[acp] methyl ester => 3-Hydroxypimeloyl-[acp] methyl ester. 3-Ketopimeloyl-[acp] methyl ester + NADPH + H+ <=> 3-Hydroxypimeloyl-[acp] methyl ester + NADP+ (R10120, EC 1.1.1.100). Catalysed by 3-oxoacyl-[acyl-carrier protein] reductase: fabG, BN1208_0923.
(8) 3-Hydroxypimeloyl-[acp] methyl ester => Enoylpimeloyl-[acp] methyl ester. 3-Hydroxypimeloyl-[acp] methyl ester <=> Enoylpimeloyl-[acp] methyl ester + H2O (R10121, EC 4.2.1.59). Catalysed by 3-hydroxyacyl-[acyl-carrier-protein] dehydratase: fabZ.
(9) Enoylpimeloyl-[acp] methyl ester => Pimeloyl-[acyl-carrier protein] methyl ester. Enoylpimeloyl-[acp] methyl ester + NADPH + H+ <=> Pimeloyl-[acyl-carrier protein] methyl ester + NADP+ (R10122, EC 1.3.1.10). Catalysed by enoyl-[acyl-carrier protein] reductase I: fabI.
(10) Pimeloyl-[acyl-carrier protein] methyl ester => Pimeloyl-[acyl-carrier protein]. Pimeloyl-[acyl-carrier protein] methyl ester + H2O <=> Pimeloyl-[acyl-carrier protein] + Methanol (R09725, EC 3.1.1.85). Catalysed by pimeloyl-[acyl-carrier protein] methyl ester esterase: mhpC (BN1208_0344).

Biotin biosynthesis, pimeloyl-ACP/CoA => biotin (module M00123, complete in this genome):
(1) Pimeloyl-[acyl-carrier protein] => 8-Amino-7-oxononanoate. Pimeloyl-[acyl-carrier protein] + L-Alanine <=> 8-Amino-7-oxononanoate + Acyl-carrier protein + CO2 (R10124, EC 2.3.1.47). Catalysed by 8-amino-7-oxononanoate synthase: bioF (BN1208_0343).
(2) New starting compound: Pimeloyl-CoA => 8-Amino-7-oxononanoate. Pimeloyl-CoA + L-Alanine <=> 8-Amino-7-oxononanoate + CoA + CO2 (R03210, EC 2.3.1.47). Catalysed by 8-amino-7-oxononanoate synthase: bioF.
(3) 8-Amino-7-oxononanoate => 7,8-Diaminononanoate. S-Adenosyl-L-methionine + 8-Amino-7-oxononanoate <=> S-Adenosyl-4-methylthio-2-oxobutanoate + 7,8-Diaminononanoate (R03231, EC 2.6.1.62). Catalysed by adenosylmethionine---8-amino-7-oxononanoate aminotransferase: bioA (BN1208_0266).
(4) 7,8-Diaminononanoate => Dethiobiotin. ATP + 7,8-Diaminononanoate + CO2 <=> ADP + Orthophosphate + Dethiobiotin (R03182, EC 6.3.3.3). Catalysed by dethiobiotin synthetase: bioD (BN1208_0346).
(5) Dethiobiotin => Biotin. Dethiobiotin + Sulfur donor + 2 S-Adenosyl-L-methionine + 2 e- + 2 H+ <=> Biotin + 2 L-Methionine + 2 5'-Deoxyadenosine (R01078, EC 2.8.1.6). Catalysed by biotin synthase: bioB (BN1208_0342).

Further reactions:
  8-Amino-7-(carboxyamino)nonanoate => Dethiobiotin. 8-Amino-7-(carboxyamino)nonanoate + ATP <=> Dethiobiotin + ADP + Orthophosphate (R12934, EC 6.3.3.3). Catalysed by dethiobiotin synthetase: bioD.
  Biotin => Biotinyl-5'-AMP. ATP + Biotin <=> Diphosphate + Biotinyl-5'-AMP (R01074, EC 6.3.4.15). Catalysed by BirA family transcriptional regulator, biotin operon repressor / biotin---[acetyl-CoA-carboxylase] ligase: BN1208_0979.
  Biotinyl-5'-AMP => Holo-[carboxylase]. Biotinyl-5'-AMP + Apo-[carboxylase] <=> AMP + Holo-[carboxylase] (R05145, EC 6.3.4.15). Catalysed by BirA family transcriptional regulator, biotin operon repressor / biotin---[acetyl-CoA-carboxylase] ligase: BN1208_0979.

Modules complete in this genome:
  Biotin biosynthesis, pimeloyl-ACP/CoA => biotin (M00123)
  Pimeloyl-ACP biosynthesis, BioC-BioH pathway, malonyl-ACP => pimeloyl-ACP (M00572)
